Organism: Halalkalicoccus paucihalophilus. Proteins placed by automatic annotation (unreviewed entries).

Member: purine-nucleoside phosphorylase (EC 2.4.2.1). Genes: mtnP (HAPAU_01820, A0A151AIT8)
  a purine D-ribonucleoside + phosphate = a purine nucleobase + alpha-D-ribose 1-phosphate [RHEA:19805]

Pathway: purine nucleoside salvage (purine metabolism) in Halalkalicoccus paucihalophilus.
